L-methionine biosynthesis via de novo pathway in Legionella londiniensis

Class: Amino-acid biosynthesis. Proteins placed by automatic annotation (unreviewed entries).

Sub-pathway: L-homoserine from L-aspartate
Step 1 of 3: aspartate kinase (EC 2.7.2.4). Genes: lysAC_1 (Llon_0858, A0A0W0VP20)
  L-aspartate + ATP = 4-phospho-L-aspartate + ADP [RHEA:23776]
Step 2 of 3: aspartate-semialdehyde dehydrogenase (EC 1.2.1.11). Genes: asd (Llon_0510, A0A0W0VR62)
  L-aspartate 4-semialdehyde + phosphate + NADP(+) = 4-phospho-L-aspartate + NADPH + H(+) [RHEA:24284]

Not placed at a step:
Other members. Genes: lysAC_2 (Llon_1013, A0A0W0VP76)
